S-adenosyl-L-methionine biosynthesis in Blastomyces percursus

Class: Amino-acid biosynthesis. Proteins placed by automatic annotation (unreviewed entries).

Sub-pathway: S-adenosyl-L-methionine from L-methionine
Step 1 of 1: methionine adenosyltransferase (EC 2.5.1.6). Genes: ACJ73_03998 (A0A1J9Q7Y9)
  L-methionine + ATP + H2O = S-adenosyl-L-methionine + phosphate + diphosphate [RHEA:21080]

Not placed at a step:
Other members. Genes: ACJ73_06880 (A0A1J9Q0Y9)
